MapMan bin: RNA biosynthesis > DNA-dependent RNA polymerase complexes > RNA polymerase IV complex > subunit NRPD9
Species: Beta vulgaris subsp. vulgaris
Database: MapMan bin assignment (MapMan store resource 534)
Identifier: 15.1.4.7
Parent bin: RNA biosynthesis > DNA-dependent RNA polymerase complexes > RNA polymerase IV complex

Genes assigned to this bin (1):
- bv3_053850_jmwi
